# RNA biosynthesis > RNA polymerase II-dependent transcription > transcription co-activation > MEDIATOR complex > head module > component MED28

Organism: Panicum hallii
Source: MapMan bin assignment (PLAZA 5.0)

Genes assigned to this bin (1):
- Pahal.3G124000

Identifier: 15.3.4.4.1.9
Parent bin: RNA biosynthesis > RNA polymerase II-dependent transcription > transcription co-activation > MEDIATOR complex > head module
